Glycosylphosphatidylinositol-anchor biosynthesis in Taenia asiatica

Class: Glycolipid biosynthesis. Proteins placed by automatic annotation (unreviewed entries).

Other members. Genes: TASK_LOCUS1324 (A0A0R3VVB6), TASK_LOCUS1794 (A0A0R3VWJ9), TASK_LOCUS3486 (A0A0R3W191), TASK_LOCUS4186 (A0A0R3W2U8), TASK_LOCUS4256 (A0A0R3W305), TASK_LOCUS5509 (A0A0R3W5U0), TASK_LOCUS6832 (A0A0R3W8V6), TASK_LOCUS7517 (A0A0R3WAE8), TASK_LOCUS7940 (A0A0R3WBD1), TASK_LOCUS8458 (A0A0R3WCL9), TASK_LOCUS7725 (A0A158R9S3), TASK_LOCUS8532 (A0A158RA60), TASK_LOCUS6701 (A0A3P6QAN8)
